A KEGG organism pathway
Organism: Borrelia finlandensis (Prokaryotes > Bacteria > Spirochaetota > Borreliella)
The steps and any description are KEGG's general ones. This genome's genes are matched to them by orthology.

[Reactions]
  Nicotinate D-ribonucleotide <=> Deamino-NAD+. ATP + Nicotinate D-ribonucleotide <=> Diphosphate + Deamino-NAD+ (R03005, EC 2.7.7.18). Catalysed by nicotinate-nucleotide adenylyltransferase: nadD (QIA19_04480).
  Deamino-NAD+ => NAD+. ATP + Deamino-NAD+ + L-Glutamine + H2O <=> AMP + Diphosphate + NAD+ + L-Glutamate (R00257, EC 6.3.5.1). Catalysed by NAD+ synthase (glutamine-hydrolysing): nadE (QIA19_03130).
  Nicotinate D-ribonucleotide <=> Nicotinate. Nicotinate D-ribonucleotide + Diphosphate + ADP + Orthophosphate <=> Nicotinate + 5-Phospho-alpha-D-ribose 1-diphosphate + ATP + H2O + H+ (R01724, EC 6.3.4.21). Catalysed by nicotinate phosphoribosyltransferase: QIA19_03735.
  Nicotinamide => Nicotinate. Nicotinamide + H2O <=> Nicotinate + Ammonia (R01268, EC 3.5.1.19). Catalysed by nicotinamidase/pyrazinamidase: QIA19_05710.
  Nicotinamide D-ribonucleotide <=> NAD+. ATP + Nicotinamide D-ribonucleotide <=> Diphosphate + NAD+ (R00137, EC 2.7.7.18). Catalysed by nicotinate-nucleotide adenylyltransferase: nadD.
  NAD+ => NADP+. ATP + NAD+ <=> ADP + NADP+ (R00104, EC 2.7.1.23). Catalysed by NAD+ kinase: QIA19_02075.

The pathway described above: Nicotinate and nicotinamide metabolism - Borrelia finlandensis
KEGG pathway bff00760
Class: Metabolism > Metabolism of cofactors and vitamins
